Carbon fixation in photosynthetic organisms - Allomuricauda ruestringensis
KEGG pathway mrs00710
Organism: Allomuricauda ruestringensis (Prokaryotes > Bacteria > Bacteroidota > Flagellimonas)
Genes are placed on KEGG's reference pathway by orthology. The organism may not use every step.
Class: Metabolism > Energy metabolism

CAM (Crassulacean acid metabolism), dark (module M00168, complete in this genome):
1) Phosphoenolpyruvate + CO2 => Oxaloacetate. Orthophosphate + Oxaloacetate <=> H2O + Phosphoenolpyruvate + CO2 (R00345, EC 4.1.1.31). Catalysed by phosphoenolpyruvate carboxylase: Murru_2129.
2) Oxaloacetate => (S)-Malate. (S)-Malate + NAD+ <=> Oxaloacetate + NADH + H+ (R00342, EC 1.1.1.37). Catalysed by malate dehydrogenase: Murru_0501.

CAM (Crassulacean acid metabolism), light (module M00169, complete in this genome):
1) (S)-Malate <=> Pyruvate + CO2. (S)-Malate + NADP+ <=> Pyruvate + CO2 + NADPH + H+ (R00216, EC 1.1.1.40). Catalysed by malate dehydrogenase (oxaloacetate-decarboxylating)(NADP+): Murru_1866.
2) Pyruvate => Phosphoenolpyruvate. ATP + Pyruvate + Orthophosphate <=> AMP + Phosphoenolpyruvate + Diphosphate (R00206, EC 2.7.9.1). Catalysed by pyruvate, orthophosphate dikinase: Murru_2866.

Reductive pentose phosphate cycle (Calvin cycle) (module M00165, partly present):
1) CO2 + D-Ribulose 1,5-bisphosphate => 3-Phospho-D-glycerate. Reaction R00024. No gene is listed for this step.
2) 3-Phospho-D-glycerate => 3-Phospho-D-glyceroyl phosphate. ATP + 3-Phospho-D-glycerate <=> ADP + 3-Phospho-D-glyceroyl phosphate (R01512, EC 2.7.2.3). Catalysed by phosphoglycerate kinase: Murru_1344.
3) 3-Phospho-D-glyceroyl phosphate => D-Glyceraldehyde 3-phosphate. D-Glyceraldehyde 3-phosphate + Orthophosphate + NAD+ <=> 3-Phospho-D-glyceroyl phosphate + NADH + H+ (R01061, EC 1.2.1.12). Catalysed by glyceraldehyde 3-phosphate dehydrogenase (phosphorylating): Murru_0009, Murru_2095, Murru_2295.
4) D-Glyceraldehyde 3-phosphate <=> Glycerone phosphate (R01015, EC 5.3.1.1). Catalysed by triosephosphate isomerase (TIM): Murru_0470.
5) D-Glyceraldehyde 3-phosphate + Glycerone phosphate => D-Fructose 1,6-bisphosphate. D-Fructose 1,6-bisphosphate <=> Glycerone phosphate + D-Glyceraldehyde 3-phosphate (R01068, EC 4.1.2.13). Catalysed by fructose-bisphosphate aldolase, class II: Murru_2040.
6) D-Fructose 1,6-bisphosphate => D-Fructose 6-phosphate. D-Fructose 1,6-bisphosphate + H2O <=> D-Fructose 6-phosphate + Orthophosphate (R00762, EC 3.1.3.11). Catalysed by fructose-1,6-bisphosphatase I: Murru_1651.
7) D-Fructose 6-phosphate + D-Glyceraldehyde 3-phosphate <=> D-Erythrose 4-phosphate + D-Xylulose 5-phosphate (R01067, EC 2.2.1.1). Catalysed by transketolase: Murru_2240, Murru_2241.
8) D-Erythrose 4-phosphate + Glycerone phosphate => Sedoheptulose 1,7-bisphosphate. Sedoheptulose 1,7-bisphosphate <=> Glycerone phosphate + D-Erythrose 4-phosphate (R01829, EC 4.1.2.13). Catalysed by fructose-bisphosphate aldolase, class II: Murru_2040.
9) From the product of step 7: D-Erythrose 4-phosphate + D-Fructose 6-phosphate => Sedoheptulose 7-phosphate + D-Glyceraldehyde 3-phosphate. Sedoheptulose 7-phosphate + D-Glyceraldehyde 3-phosphate <=> D-Erythrose 4-phosphate + D-Fructose 6-phosphate (R08575, EC 2.2.1.2). Catalysed by transaldolase: Murru_3416.
10) From the product of step 8: Sedoheptulose 1,7-bisphosphate => Sedoheptulose 7-phosphate. Reaction R01845. No gene is listed for this step.
11) Sedoheptulose 7-phosphate + D-Glyceraldehyde 3-phosphate <=> D-Ribose 5-phosphate + D-Xylulose 5-phosphate (R01641, EC 2.2.1.1). Catalysed by transketolase: Murru_2240, Murru_2241.
12) D-Ribose 5-phosphate <=> D-Ribulose 5-phosphate (R01056, EC 5.3.1.6). Catalysed by ribose 5-phosphate isomerase B: Murru_1314.
13) From the product of step 11: D-Xylulose 5-phosphate => D-Ribulose 5-phosphate. D-Ribulose 5-phosphate <=> D-Xylulose 5-phosphate (R01529, EC 5.1.3.1). Catalysed by ribulose-phosphate 3-epimerase: Murru_2035.
14) D-Ribulose 5-phosphate => D-Ribulose 1,5-bisphosphate. Reaction R01523. No gene is listed for this step.

Further reactions:
Oxaloacetate => Phosphoenolpyruvate. ATP + Oxaloacetate <=> ADP + Phosphoenolpyruvate + CO2 (R00341, EC 4.1.1.49). Catalysed by phosphoenolpyruvate carboxykinase (ATP): Murru_0541, Murru_0998.

Modules complete in this genome:
CAM (Crassulacean acid metabolism), dark (M00168)
CAM (Crassulacean acid metabolism), light (M00169)
